Pathway: Bacterial chemotaxis - Mycolicibacterium smegmatis MC2 155
KEGG pathway msb02030
Organism: Mycolicibacterium smegmatis MC2 155 (Prokaryotes > Bacteria > Actinomycetota > Mycolicibacterium)
The steps and any description are KEGG's general ones. This genome's genes are matched to them by orthology.
Class: Cellular Processes > Cell motility

[Interactions and regulation (reference wiring, genes placed by orthology)]
* D-Ribose activates LJ00_06850 [rbsB] group (LJ00_06850 [rbsB], LJ00_15400 [rbsB], LJ00_17900 [rbsB], LJ00_17905 [rbsB], LJ00_20685 [rbsB]).

[Genes]
* LJ00_06850: ribose ABC transporter substrate-binding protein [K10439]
* LJ00_15400: sugar ABC transporter substrate-binding protein [K10439]
* LJ00_17900: LacI family transcriptional regulator [K10439]
* LJ00_17905: LacI family transcriptional regulator [K10439]
* LJ00_20685: sugar ABC transporter substrate-binding protein [K10439]
* LJ00_27435: hypothetical protein [K03412; EC 3.1.1.61, 3.5.1.44]
* LJ00_27440: chemotaxis protein CheB [K03412; EC 3.1.1.61, 3.5.1.44]
* LJ00_27450: chemotaxis protein CheR [K00575; EC 2.1.1.80]
